Borreliella afzelii HLJ01
=========================

Carbohydrate-active enzymes of this genome, by CAZy family (locus or protein name [GenBank protein]).
Taxonomy ID: 1239934
Lineage: cellular organisms; Bacteria; Pseudomonadati; Spirochaetota; Spirochaetia; Spirochaetales; Borreliaceae; Borreliella; Borreliella afzelii
Glycoside Hydrolases (GH) in 6 proteins; GlycosylTransferases (GT) in 6 proteins; Carbohydrate Esterases (CE) in 1 proteins; Carbohydrate-Binding Modules (CBM) in 2 proteins

GH3 (2): BafHLJ01_0002 [AFU74269.1]; BafHLJ01_0681 [AFU74919.1]
GH23 (1): BafHLJ01_0282 [AFU74543.1]
GH63 (1): BafHLJ01_0413 [AFU74674.1]
GH77 (1): BafHLJ01_0170 (MalQ) [AFU74436.1]
GHnc (1): BafHLJ01_0576 [AFU74823.1]
GT2 (1): BafHLJ01_0628 (LgtD) [AFU74871.1]
GT4 (1): BafHLJ01_0498 [AFU74749.1]
GT28 (1): BafHLJ01_0844 (MurG) (fragment) [AFU75073.1]
GT51 (1): BafHLJ01_0803 (Pbp-3) [AFU75035.1]
GT119 (2): BafHLJ01_0789 (Pbp-2) [AFU75021.1]; BafHLJ01_0330 (FtsW) [AFU74591.1]
CE9 (1): BafHLJ01_0154 (NagA) [AFU74420.1]
CBM50 (1): BafHLJ01_0839 [AFU75068.1]
CBM50+CBM50 (1): BafHLJ01_0285 [AFU74546.1]